One subsystem of EMBL GEMs Lysinimicrobium flavum NBRC 109391, a genome-scale metabolic model of Lysinimicrobium flavum NBRC 109391: 56 reactions and 9 genes.
The model file names no subsystems; reactions are grouped by the subsystem or pathway that their identifiers have in BiGG, VMH, KEGG or MetaCyc, so a group may be only a fragment of its pathway.

reaction | equation | compartment | EC | gene rule | PMID
2-acyl-glycerophospho-ethanolamine acyltransferase (n-C12:0) | 2-Acyl-sn-glycero-3-phosphoethanolamine (n-C12:0) + ATP + Dodecanoate (n-C12:0) → AMP + Phosphatidylethanolamine (didodecanoyl, n-C12:0) + Diphosphate | cytosol | - | WP_062289625.1 | -
2-acyl-glycerophospho-ethanolamine acyltransferase (n-C14:0) | 2-Acyl-sn-glycero-3-phosphoethanolamine (n-C14:0) + ATP + Tetradecanoate (n-C14:0) → AMP + Phosphatidylethanolamine (ditetradecanoyl, n-C14:0) + Diphosphate | cytosol | - | WP_062289625.1 | -
2-acyl-glycerophospho-ethanolamine acyltransferase (n-C14:1) | 2-Acyl-sn-glycero-3-phosphoethanolamine (n-C14:1) + ATP + Tetradecenoate (n-C14:1) → AMP + Phosphatidylethanolamine (ditetradec-7-enoyl, n-C14:1) + Diphosphate | cytosol | - | WP_062289625.1 | -
2-acyl-glycerophospho-ethanolamine acyltransferase (n-C16:0) | 2-Acyl-sn-glycero-3-phosphoethanolamine (n-C16:0) + ATP + Hexadecanoate (n-C16:0) → AMP + Phosphatidylethanolamine (dihexadecanoyl, n-C16:0) + Diphosphate | cytosol | 2.3.1.40 | WP_062289625.1 | -
2-acyl-glycerophospho-glycerol acyltransferase (n-C12:0) | 2-Acyl-sn-glycero-3-phosphoglycerol (n-C12:0) + ATP + Dodecanoate (n-C12:0) → AMP + Phosphatidylglycerol (didodecanoyl, n-C12:0) + Diphosphate | cytosol | - | WP_062289625.1 | -
2-acyl-glycerophospho-glycerol acyltransferase (n-C14:0) | 2-Acyl-sn-glycero-3-phosphoglycerol (n-C14:0) + ATP + Tetradecanoate (n-C14:0) → AMP + Phosphatidylglycerol (ditetradecanoyl, n-C14:0) + Diphosphate | cytosol | - | WP_062289625.1 | -
2-acyl-glycerophospho-glycerol acyltransferase (n-C14:1) | 2-Acyl-sn-glycero-3-phosphoglycerol (n-C14:1) + ATP + Tetradecenoate (n-C14:1) → AMP + Phosphatidylglycerol (ditetradec-7-enoyl, n-C14:1) + Diphosphate | cytosol | - | WP_062289625.1 | -
2-acyl-glycerophospho-glycerol acyltransferase (n-C16:0) | 2-Acyl-sn-glycero-3-phosphoglycerol (n-C16:0) + ATP + Hexadecanoate (n-C16:0) → AMP + Phosphatidylglycerol (dihexadecanoyl, n-C16:0) + Diphosphate | cytosol | - | WP_062289625.1 | -
Diacylglycerol kinase (n-C12:0) | 1,2-Diacyl-sn-glycerol (didodecanoyl, n-C12:0) + ATP → ADP + H+ + 1,2-didodecanoyl-sn-glycerol 3-phosphate | cytosol | - | - | -
Diacylglycerol kinase (n-C14:0) | 1,2-Diacyl-sn-glycerol (ditetradecanoyl, n-C14:0) + ATP → ADP + H+ + 1,2-ditetradecanoyl-sn-glycerol 3-phosphate | cytosol | - | - | -
Diacylglycerol kinase (n-C16:0) | 1,2-Diacyl-sn-glycerol (dihexadecanoyl, n-C16:0) + ATP → ADP + H+ + 1,2-dihexadecanoyl-sn-glycerol 3-phosphate | cytosol | 2.7.1.107 | - | -
CDP-diacylglycerol synthetase (n-C16:0) | CTP + H+ + 1,2-dihexadecanoyl-sn-glycerol 3-phosphate → CDP-1,2-dihexadecanoylglycerol + Diphosphate | cytosol | 2.7.7.41 | WP_062287217.1 | -
Phosphatidylglycerol synthase (n-C16:0) | CDP-1,2-dihexadecanoylglycerol + Glycerol 3-phosphate → CMP + H+ + Phosphatidylglycerophosphate (dihexadecanoyl, n-C16:0) | cytosol | 2.7.8.5 | WP_082110199.1 or WP_082110267.1 | -
Glycerophosphodiester phosphodiesterase (Glycerophosphoethanolamine) | Sn-Glycero-3-phosphoethanolamine + H2O → Ethanolamine + Glycerol 3-phosphate + H+ | cytosol | 3.1.4.46 | WP_062292569.1 | -
Glycerol-3-phosphate acyltransferase (C16:0) | Glycerol 3-phosphate + Palmitoyl-ACP (n-C16:0ACP) → 1-hexadecanoyl-sn-glycerol 3-phosphate + Acyl carrier protein | cytosol | 2.3.1.15 | - | -
1-hexadecanoyl-sn-glycerol 3-phosphate O-acyltransferase (n-C16:0) | 1-hexadecanoyl-sn-glycerol 3-phosphate + Palmitoyl-ACP (n-C16:0ACP) → Acyl carrier protein + 1,2-dihexadecanoyl-sn-glycerol 3-phosphate | cytosol | 2.3.1.51 | WP_062289856.1 or WP_062292231.1 or WP_062293620.1 | -
Glycerol-3-phosphate acyltransferase (C16:1) | Glycerol 3-phosphate + Cis-hexadec-9-enoyl-[acyl-carrier protein] (n-C16:1) → 1-hexadec-9-enoyl-sn-glycerol 3-phosphate + Acyl carrier protein | cytosol | 2.3.1.15 | - | -
1-hexadec-7-enoyl-sn-glycerol 3-phosphate O-acyltransferase (n-C16:1) | 1-hexadec-9-enoyl-sn-glycerol 3-phosphate + Cis-hexadec-9-enoyl-[acyl-carrier protein] (n-C16:1) → Acyl carrier protein + 1,2-dihexadec-9-enoyl-sn-glycerol 3-phosphate | cytosol | 2.3.1.51 | WP_062292231.1 | -
Glycerol-3-phosphate acyltransferase (C18:0) | Glycerol 3-phosphate + Octadecanoyl-ACP (n-C18:0ACP) → 1-octadecanoyl-sn-glycerol 3-phosphate + Acyl carrier protein | cytosol | 2.3.1.15 | - | -
1-octadecanoyl-sn-glycerol 3-phosphate O-acyltransferase (n-C18:0) | 1-octadecanoyl-sn-glycerol 3-phosphate + Octadecanoyl-ACP (n-C18:0ACP) → Acyl carrier protein + 1,2-dioctadecanoyl-sn-glycerol 3-phosphate | cytosol | 2.3.1.51 | WP_062292231.1 | -
Glycerol-3-phosphate acyltransferase (C18:1) | Glycerol 3-phosphate + Cis-octadec-11-enoyl-[acyl-carrier protein] (n-C18:1) → 1-octadec-11-enoyl-sn-glycerol 3-phosphate + Acyl carrier protein | cytosol | 2.3.1.15 | - | -
1-octadec-7-enoyl-sn-glycerol 3-phosphate O-acyltransferase (n-C18:1) | 1-octadec-11-enoyl-sn-glycerol 3-phosphate + Cis-octadec-11-enoyl-[acyl-carrier protein] (n-C18:1) → Acyl carrier protein + 1,2-dioctadec-11-enoyl-sn-glycerol 3-phosphate | cytosol | 2.3.1.51 | WP_062292231.1 | -
Glycerol-3-phosphate dehydrogenase (NAD) | Glycerol 3-phosphate + NAD+ ⇌ Dihydroxyacetone phosphate + H+ + NADH | cytosol | 1.1.1.94 | WP_062288761.1 | -
Lysophospholipase L2 (2-acylglycerophosphotidate, n-C16:1) | 2-hexadec-9-enoyl-sn-glycerol 3-phosphate + H2O → Glycerol 3-phosphate + 2 H+ + Hexadecenoate (n-C16:1) | cytosol | - | - | -
2-acyl-glycerophospho-ethanolamine acyltransferase (n-C16:1) | 2-Acyl-sn-glycero-3-phosphoethanolamine (n-C16:1) + ATP + Hexadecenoate (n-C16:1) → AMP + Phosphatidylethanolamine (dihexadec-9enoyl, n-C16:1) + Diphosphate | cytosol | - | WP_062289625.1 | -
2-acyl-glycerophospho-glycerol acyltransferase (n-C16:1) | 2-Acyl-sn-glycero-3-phosphoglycerol (n-C16:1) + ATP + Hexadecenoate (n-C16:1) → AMP + Phosphatidylglycerol (dihexadec-9-enoyl, n-C16:1) + Diphosphate | cytosol | - | WP_062289625.1 | -
Lysophospholipase L2 (2-acylglycerophosphotidate, n-C18:0) | 2-octadecanoyl-sn-glycerol 3-phosphate + H2O → Glycerol 3-phosphate + 2 H+ + Octadecanoate (n-C18:0) | cytosol | 3.1.1.5 | - | -
2-acyl-glycerophospho-ethanolamine acyltransferase (n-C18:0) | 2-Acyl-sn-glycero-3-phosphoethanolamine (n-C18:0) + ATP + Octadecanoate (n-C18:0) → AMP + Phosphatidylethanolamine (dioctadecanoyl, n-C18:0) + Diphosphate | cytosol | 2.3.1.40 | WP_062289625.1 | -
2-acyl-glycerophospho-glycerol acyltransferase (n-C18:0) | 2-Acyl-sn-glycero-3-phosphoglycerol (n-C18:0) + ATP + Octadecanoate (n-C18:0) → AMP + Phosphatidylglycerol (dioctadecanoyl, n-C18:0) + Diphosphate | cytosol | - | WP_062289625.1 | -
Lysophospholipase L2 (2-acylglycerophosphotidate, n-C18:1) | 2-octadec-11-enoyl-sn-glycerol 3-phosphate + H2O → Glycerol 3-phosphate + 2 H+ + Octadecenoate (n-C18:1) | cytosol | - | - | -
2-acyl-glycerophospho-ethanolamine acyltransferase (n-C18:1) | 2-Acyl-sn-glycero-3-phosphoethanolamine (n-C18:1) + ATP + Octadecenoate (n-C18:1) → AMP + Phosphatidylethanolamine (dioctadec-11-enoyl, n-C18:1) + Diphosphate | cytosol | - | WP_062289625.1 | -
2-acyl-glycerophospho-glycerol acyltransferase (n-C18:1) | 2-Acyl-sn-glycero-3-phosphoglycerol (n-C18:1) + ATP + Octadecenoate (n-C18:1) → AMP + Phosphatidylglycerol (dioctadec-11-enoyl, n-C18:1) + Diphosphate | cytosol | - | WP_062289625.1 | -
Phosphatidate phosphatase (periplasmic, n-C12:0) | H2O + 1,2-didodecanoyl-sn-glycerol 3-phosphate → 1,2-Diacyl-sn-glycerol (didodecanoyl, n-C12:0) + Phosphate | periplasm | - | - | -
Phosphatidate phosphatase (periplasmic, n-C14:0) | H2O + 1,2-ditetradecanoyl-sn-glycerol 3-phosphate → 1,2-Diacyl-sn-glycerol (ditetradecanoyl, n-C14:0) + Phosphate | periplasm | - | - | -
Phosphatidate phosphatase (periplasmic, n-C16:0) | H2O + 1,2-dihexadecanoyl-sn-glycerol 3-phosphate → 1,2-Diacyl-sn-glycerol (dihexadecanoyl, n-C16:0) + Phosphate | periplasm | 3.1.3.4 | - | -
Phosphatidylglycerol phosphate phosphatase (periplasm, n-C16:0) | H2O + Phosphatidylglycerophosphate (dihexadecanoyl, n-C16:0) → Phosphatidylglycerol (dihexadecanoyl, n-C16:0) + Phosphate | periplasm | 3.1.3.27 | - | -
Phospholipase A1 (phosphatidylglycerol, n-C16:0) (periplasm) | H2O + Phosphatidylglycerol (dihexadecanoyl, n-C16:0) → 2-Acyl-sn-glycero-3-phosphoglycerol (n-C16:0) + H+ + Hexadecanoate (n-C16:0) | periplasm | - | - | -
Phospholipase A2 (phosphatidylglycerol, n-C16:0) (periplasm) | H2O + Phosphatidylglycerol (dihexadecanoyl, n-C16:0) → 1-Acyl-sn-glycero-3-phosphoglycerol (n-C16:0) + H+ + Hexadecanoate (n-C16:0) | periplasm | - | - | -
Lysophospholipase L1 (2-acylglycerophosphoglycerol, n-C16:0) (periplasm) | 1-Acyl-sn-glycero-3-phosphoglycerol (n-C16:0) + H2O → Glycerophosphoglycerol + H+ + Hexadecanoate (n-C16:0) | periplasm | - | - | -
Phospholipase A1 (phosphatidate, n-C16:1) (periplasm) | H2O + 1,2-dihexadec-9-enoyl-sn-glycerol 3-phosphate → 2-hexadec-9-enoyl-sn-glycerol 3-phosphate + Hexadecenoate (n-C16:1) | periplasm | - | - | -
Phospholipase A1 (phosphatidate, n-C18:0) (periplasm) | H2O + 1,2-dioctadecanoyl-sn-glycerol 3-phosphate → 2-octadecanoyl-sn-glycerol 3-phosphate + Octadecanoate (n-C18:0) | periplasm | 3.1.1.32 | - | -
Phospholipase A1 (phosphatidate, n-C18:1) (periplasm) | H2O + 1,2-dioctadec-11-enoyl-sn-glycerol 3-phosphate → 2-octadec-11-enoyl-sn-glycerol 3-phosphate + Octadecenoate (n-C18:1) | periplasm | - | - | -
Phospholipase A1 (phosphatidylethanolamine, n-C12:0) (periplasm) | H2O + Phosphatidylethanolamine (didodecanoyl, n-C12:0) → 2-Acyl-sn-glycero-3-phosphoethanolamine (n-C12:0) + Dodecanoate (n-C12:0) + H+ | periplasm | - | - | -
Phospholipase A1 (phosphatidylethanolamine, n-C14:0) (periplasm) | H2O + Phosphatidylethanolamine (ditetradecanoyl, n-C14:0) → 2-Acyl-sn-glycero-3-phosphoethanolamine (n-C14:0) + H+ + Tetradecanoate (n-C14:0) | periplasm | - | - | -
Phospholipase A1 (phosphatidylethanolamine, n-C14:1) (periplasm) | H2O + Phosphatidylethanolamine (ditetradec-7-enoyl, n-C14:1) → 2-Acyl-sn-glycero-3-phosphoethanolamine (n-C14:1) + H+ + Tetradecenoate (n-C14:1) | periplasm | - | - | -
Phospholipase A1 (phosphatidylethanolamine, n-C16:0) (periplasm) | H2O + Phosphatidylethanolamine (dihexadecanoyl, n-C16:0) → 2-Acyl-sn-glycero-3-phosphoethanolamine (n-C16:0) + H+ + Hexadecanoate (n-C16:0) | periplasm | 3.1.1.32 | - | -
Phospholipase A1 (phosphatidylethanolamine, n-C16:1) (periplasm) | H2O + Phosphatidylethanolamine (dihexadec-9enoyl, n-C16:1) → 2-Acyl-sn-glycero-3-phosphoethanolamine (n-C16:1) + H+ + Hexadecenoate (n-C16:1) | periplasm | - | - | -
Phospholipase A1 (phosphatidylethanolamine, n-C18:0) (periplasm) | H2O + Phosphatidylethanolamine (dioctadecanoyl, n-C18:0) → 2-Acyl-sn-glycero-3-phosphoethanolamine (n-C18:0) + H+ + Octadecanoate (n-C18:0) | periplasm | 3.1.1.32 | - | -
Phospholipase A1 (phosphatidylethanolamine, n-C18:1) (periplasm) | H2O + Phosphatidylethanolamine (dioctadec-11-enoyl, n-C18:1) → 2-Acyl-sn-glycero-3-phosphoethanolamine (n-C18:1) + H+ + Octadecenoate (n-C18:1) | periplasm | - | - | -
Phospholipase A1 (phosphatidylglycerol, n-C12:0) (periplasm) | H2O + Phosphatidylglycerol (didodecanoyl, n-C12:0) → 2-Acyl-sn-glycero-3-phosphoglycerol (n-C12:0) + Dodecanoate (n-C12:0) + H+ | periplasm | - | - | -
Phospholipase A1 (phosphatidylglycerol, n-C14:0) (periplasm) | H2O + Phosphatidylglycerol (ditetradecanoyl, n-C14:0) → 2-Acyl-sn-glycero-3-phosphoglycerol (n-C14:0) + H+ + Tetradecanoate (n-C14:0) | periplasm | - | - | -
Phospholipase A1 (phosphatidylglycerol, n-C14:1) (periplasm) | H2O + Phosphatidylglycerol (ditetradec-7-enoyl, n-C14:1) → 2-Acyl-sn-glycero-3-phosphoglycerol (n-C14:1) + H+ + Tetradecenoate (n-C14:1) | periplasm | - | - | -
Phospholipase A1 (phosphatidylglycerol, n-C16:1) (periplasm) | H2O + Phosphatidylglycerol (dihexadec-9-enoyl, n-C16:1) → 2-Acyl-sn-glycero-3-phosphoglycerol (n-C16:1) + H+ + Hexadecenoate (n-C16:1) | periplasm | - | - | -
Phospholipase A1 (phosphatidylglycerol, n-C18:0) (periplasm) | H2O + Phosphatidylglycerol (dioctadecanoyl, n-C18:0) → 2-Acyl-sn-glycero-3-phosphoglycerol (n-C18:0) + H+ + Octadecanoate (n-C18:0) | periplasm | - | - | -
Phospholipase A1 (phosphatidylglycerol, n-C18:1) (periplasm) | H2O + Phosphatidylglycerol (dioctadec-11-enoyl, n-C18:1) → 2-Acyl-sn-glycero-3-phosphoglycerol (n-C18:1) + H+ + Octadecenoate (n-C18:1) | periplasm | - | - | -
Sulfite reductase | 5 H+ + 3 NADH + Sulfite → 3 H2O + Hydrogen sulfide + 3 NAD+ | cytosol | - | - | -

Genes: WP_062289625.1, WP_062289856.1, WP_062292231.1, WP_062293620.1, WP_062287217.1, WP_062288761.1, WP_062292569.1, WP_082110199.1, WP_082110267.1

Subsystem: Glycerophospholipid metabolism